Organism: Micromonas commoda
Source: MapMan bin assignment (PLAZA 5.0)

Genes assigned to this bin (1):
- MCO16G661

MapMan bin: Vesicle trafficking > post-Golgi trafficking > vesicle tethering > TRAPP-III-complex-specific components > component TRAPPC11
Identifier: 22.3.4.7.2
Parent bin: Vesicle trafficking > post-Golgi trafficking > vesicle tethering > TRAPP-III-complex-specific components
